16bestgem Chordaria linearis, a genome-scale metabolic model of Chordaria linearis: subsystems with one or two reactions (part 11 of 11)

- UDP-α-D-glucose + H2O + 2 NAD+ => 3 H+ + UDP-α-D-glucuronate + 2 NADH in the cytosol. UDPglucose:NAD+ oxidoreductase, encoded by (C_linearis_contig2_4703_1) or (C_linearis_contig11_1326_1) or (C_linearis_contig48_11236_1) or (C_linearis_contig2_4683_1 and C_linearis_contig2_4694_1 and C_linearis_contig11_1326_1 and C_linearis_contig2_4703_1).
Subsystem: teichuronic acid biosynthesis (B. subtilis 168)

- UDP-α-D-glucose + H2O + 2 NAD+ => 3 H+ + UDP-α-D-glucuronate + 2 NADH in the cytosol. UDPglucose:NAD+ oxidoreductase, encoded by (C_linearis_contig2_4703_1) or (C_linearis_contig11_1326_1) or (C_linearis_contig48_11236_1) or (C_linearis_contig2_4683_1 and C_linearis_contig2_4694_1 and C_linearis_contig11_1326_1 and C_linearis_contig2_4703_1).
Subsystem: UDP-alpha-D-glucuronate biosynthesis (from UDP-glucose)

- 5-phospho-α-D-ribose 1-diphosphate + uracil => diphosphate + UMP in the cytosol. UMP:pyrophosphate phosphoribosyltransferase, encoded by (C_linearis_contig2_4684_1) or (C_linearis_contig11_1191_1) or (C_linearis_contig64_13706_1) or (C_linearis_contig47_11164_1) or (C_linearis_contig6_13157_1).
Subsystem: pyrimidine nucleobases salvage I

- 2 H+ + urea + H2O <=> 2 ammonium + CO2 in the cytosol. Urea amidohydrolase, encoded by C_linearis_contig3_7805_1.
Subsystem: urea degradation II

- D-xylulose + ATP => H+ + D-xylulose 5-phosphate + ADP in the cytosol. ATP:D-xylulose 5-phosphotransferase, encoded by (C_linearis_contig45_10900_1) or (C_linearis_contig88_16349_1) or (C_linearis_contig45_10900_1 and C_linearis_contig88_16349_1) or (C_linearis_contig48_11216_1) or (C_linearis_contig55_12527_1).
Subsystem: D-arabitol degradation

- D-xylulose + ATP => H+ + D-xylulose 5-phosphate + ADP in the cytosol. ATP:D-xylulose 5-phosphotransferase, encoded by (C_linearis_contig45_10900_1) or (C_linearis_contig88_16349_1) or (C_linearis_contig45_10900_1 and C_linearis_contig88_16349_1) or (C_linearis_contig48_11216_1) or (C_linearis_contig55_12527_1).
Subsystem: D-xylose degradation I